A pathway in Bos taurus.

Interactions (the order is not curated; it follows the arrows of the diagram):
1. cAMP leads to BMP2
2. BMP2 leads to (SFRP1, DKKs)
3. BMP2 leads to WNT4 (promoted by SMAD-mediated signaling (SMAD8, SMAD5, SMAD1))
4. (SFRP1, DKKs) inhibits WNT4
5. WNT4 leads to FOXO1 (catalysed by CTNNB1)
6. FOXO1 leads to WNT4
7. FOXO1 leads to FOXO1 Targets (DCN, SST, BCL2L11, LEFTY2)
8. FOXO1 Targets (DCN, SST, BCL2L11, LEFTY2) leads to [Differentiation of Human Endometrial Stromal Cells]

Genes and proteins (11): SFRP1, DCN, BMP2, SST, BCL2L11, CTNNB1, WNT4, SMAD5, FOXO1, LEFTY2, SMAD1

Metabolites: cAMP (HMDB0000058)

This is the pathway: BMP2-WNT4-FOXO1 pathway in primary endometrial stromal cell differentiation
Bos taurus pathway, WikiPathways WP3876
This pathway was inferred from Homo sapiens pathway WP3876.gpml (WP3876_r137554) with a 84.0% conversion rate.
Classified as: stromal cell; Wnt signaling pathway

This pathway is based on figure 6 from Li et al. BMP2 is activated by cAMP which promotes WNT4 expression in Human Primary Endometrial Stromal Cells (HPESCs) through SMAD1/5/8. WNT4 then induces FOXO1 function through B-Catenin which indirectly stimulates HPESC differentiation. DKKs and SFRPs are activated by BMP2 inhibit WNT4 and stop downstream signaling.

Proteins on this pathway have targeted assays available via the CPTAC Assay Portal

Linked pathways: Differentiation of Human Endometrial Stromal Cells
Notes on components:
- SFRP1: Protein Family
- DKKs: Protein Family
References:
- Li Q et al. (2013) WNT4 acts downstream of BMP2 and functions via β-catenin signaling pathway to regulate human endometrial stromal celldifferentiation. Endocrinology. PMID 23142810